AGORA2 Helicobacter bilis WiWa: Bile acid metabolism
Organism: Helicobacter bilis WiWa
3 reactions and 1 gene.
Reactions are grouped by the subsystem they have in other AGORA2 strains.

1. 7alpha,12alpha-dihydroxy-3-oxochol-4-enoate hydro-lyase
   7alpha,12alpha-Dihydroxy-3-oxochol-4-enoate <-> Water + 12alpha-Hydroxy-3-oxochola-4,6-dienoate  (cytoplasm)
   Genes: eno [WP_004086212.1]

2. Glycodeoxycholate hydrolysis by bile salt hydrolase (EC 3.5.1.24), periplasmatic
   Glycodeoxycholic Acid + Water -> deoxycholic acid + Glycine + proton  (periplasm)

3. Taurodeoxycholate hydrolysis by bile salt hydrolase (EC 3.5.1.24), periplasmatic
   Water + Taurodeoxycholic acid -> deoxycholic acid + Taurine  (periplasm)